Hypericibacter-adhaerens (paromita98/RECONSTRUCTION-OF-GENOME-SCALE-METABOLIC-MODEL): L-lysine biosynthesis VI
Organism: Hypericibacter adhaerens
7 reactions and 6 genes.

- ATP + L-Aspartate <-> ADP + 4-Phospho-L-aspartate in the cytosol. ATP:L-aspartate 4-phosphotransferase (EC 2.7.2.4), encoded by NZ_CP042582_1_4710278_4709094.
- Phosphate + NADP + L-Aspartate4-semialdehyde <-> H+ + NADPH + 4-Phospho-L-aspartate in the cytosol. L-Aspartate-4-semialdehyde:NADP+ oxidoreductase (phosphorylating) (EC 1.2.1.11), encoded by NZ_CP042582_1_5254700_5253717.
- Pyruvate + L-Aspartate4-semialdehyde -> H2O + H+ + (2S,4S)-4-Hydroxy-2,3,4,5-tetrahydrodipicolinate in the cytosol. L-Aspartate-4-semialdehyde hydro-lyase (adding pyruvate and cyclizing) (EC 4.3.3.7, 4.2.1.52), encoded by NZ_CP042582_1_3088920_3088048.
- H+ + NADH + (2S,4S)-4-Hydroxy-2,3,4,5-tetrahydrodipicolinate -> H2O + NAD + tetrahydrodipicolinate in the cytosol. 2,3,4,5-Tetrahydrodipicolinate:NAD+ oxidoreductase (EC 1.17.1.8, 1.3.1.26), encoded by NZ_CP042582_1_5517168_5516377.
- H+ + NADPH + (2S,4S)-4-Hydroxy-2,3,4,5-tetrahydrodipicolinate -> H2O + NADP + tetrahydrodipicolinate in the cytosol. 2,3,4,5-Tetrahydrodipicolinate:NADP+ oxidoreductase (EC 1.17.1.8, 1.3.1.26), encoded by NZ_CP042582_1_5517168_5516377.
- LL-2,6-Diaminopimelate <-> meso-2,6-Diaminopimelate in the cytosol. LL-2,6-Diaminoheptanedioate 2-epimerase (EC 5.1.1.7), encoded by NZ_CP042582_1_5276836_5277693.
- H+ + meso-2,6-Diaminopimelate -> CO2 + L-Lysine in the cytosol. meso-2,6-diaminoheptanedioate carboxy-lyase (L-lysine-forming) (EC 4.1.1.20), encoded by NZ_CP042582_1_4934161_4935363.

Genes: NZ_CP042582_1_4934161_4935363, NZ_CP042582_1_4710278_4709094, NZ_CP042582_1_5254700_5253717, NZ_CP042582_1_3088920_3088048, NZ_CP042582_1_5276836_5277693, NZ_CP042582_1_5517168_5516377